2-carboxy-1,4-naphthoquinol biosynthesis

Organism: Daucus carota subsp. Sativus
Source: CarrotCyc enzyme list, placed on PMN pathways by enzyme name (computationally predicted pathway/genome database)

Reaction steps:
1. chorismate => isochorismate (EC 5.4.4.2; ISOCHORSYN-RXN)
   enzyme: isochorismate synthase, encoded by DCAR_032137
2. H+ + isochorismate + 2-oxoglutarate => (1R,2S,5S,6S)-2-succinyl-5-enolpyruvyl-6-hydroxycyclohex-3-ene-1-carboxylate + CO2 (EC 2.2.1.9; 2.5.1.64-RXN)
   enzyme: 2-succinyl-5-enolpyruvyl-6-hydroxy-3-cyclohexene-1-carboxylate synthase, encoded by DCAR_023734
3. (1R,2S,5S,6S)-2-succinyl-5-enolpyruvyl-6-hydroxycyclohex-3-ene-1-carboxylate => (1R,6R)-6-hydroxy-2-succinylcyclohexa-2,4-diene-1-carboxylate + pyruvate (EC 4.2.99.20; RXN-9310)
   enzyme: (1R,6R)-2-succinyl-6-hydroxy-2,4-cyclohexadiene-1-carboxylate synthase, encoded by DCAR_023734
4. (1R,6R)-6-hydroxy-2-succinylcyclohexa-2,4-diene-1-carboxylate => 2-succinylbenzoate + H2O (EC 4.2.1.113; O-SUCCINYLBENZOATE-COA-SYN-RXN)
   enzyme: o-succinylbenzoate synthase, encoded by DCAR_023734
5. 2-succinylbenzoate + coenzyme A + ATP => 4-(2'-carboxyphenyl)-4-oxobutyryl-CoA + AMP + diphosphate (EC 6.2.1.26; O-SUCCINYLBENZOATE-COA-LIG-RXN)
   no enzyme is linked to this step in the database
6. H+ + 4-(2'-carboxyphenyl)-4-oxobutyryl-CoA => 1,4-dihydroxy-2-naphthoyl-CoA + H2O (EC 4.1.3.36; NAPHTHOATE-SYN-RXN)
   enzyme: 1,4-dihydroxy-2-naphthoyl-CoA synthase, encoded by DCAR_024454
7. 1,4-dihydroxy-2-naphthoyl-CoA + H2O => H+ + 1,4-dihydroxy-2-naphthoate + coenzyme A (EC 3.1.2.28; RXN-9311)
   enzyme: 1,4-dihydroxy-2-naphthoyl-CoA hydrolase, encoded by DCAR_023734, DCAR_026928, DCAR_020430

Genes (5): DCAR_032137, DCAR_023734, DCAR_024454, DCAR_026928, DCAR_020430

Identifier: PWY-5837
Pathway class: 1,4-Dihydroxy-2-Naphthoate Biosynthesis
Part of: superpathway of phylloquinol biosynthesis
Linked pathways: 1,4-dihydroxy-2-naphthoate -> demethylmenaquinol-8 biosynthesis I
Evidence in the reference record: experimental

Summary (from the reference record of this pathway):
2-carboxy-1,4-naphthoquinol is a branch point metabolite leading to the biosynthesis of menaquinone (vitamin K2, in bacteria), phylloquinone (vitamin K1 in plants), and many plant pigments, including some two-ring naphthoquinones (such as lawsone and juglone) and the three-ring anthraquinones (such as alizarin and munjistin). These pigments are mostly found in Rubiaceae, where at least some of them are phytoalexins involved in plant defense. Many of these pigments were used as dyes since the early human history. The benzenoid ring (or A ring) of 1,4-dihydroxy-2-naphthoate is derived from chorismate, derived via the shikimate pathway. The quinone ring (or B ring) is formed by addition of 2-oxoglutarate.
